Protein translocation > nucleus > nucleocytoplasmic transport > cargo receptor activities > transport karyopherin (TNPO3)
Aquilegia oxysepala, MapMan bin assignment (PLAZA 5.0)

Identifier: 23.5.1.2.15
Parent bin: Protein translocation > nucleus > nucleocytoplasmic transport > cargo receptor activities

Genes assigned to this bin (2):
- Aqoxy3G01996
- Aqoxy3G03179
